Organism: Caminicella sporogenes DSM 14501. Proteins placed by automatic annotation (unreviewed entries).

Sub-pathway: thiamine phosphate from 4-amino-2-methyl-5-diphosphomethylpyrimidine and 4-methyl-5-(2-phosphoethyl)-thiazole
Step 1 of 1: thiamine phosphate synthase (EC 2.5.1.3). Genes: thiE (SAMN02745883_01839, A0A1M6RPL0), thiE (SAMN02745883_01841, A0A1M6RPP4)
  2-(2-carboxy-4-methylthiazol-5-yl)ethyl phosphate + 4-amino-2-methyl-5-(diphosphooxymethyl)pyrimidine + 2 H(+) = thiamine phosphate + CO2 + diphosphate [RHEA:47848]
  4-methyl-5-(2-phosphooxyethyl)-thiazole + 4-amino-2-methyl-5-(diphosphooxymethyl)pyrimidine + H(+) = thiamine phosphate + diphosphate [RHEA:22328]
  2-[(2R,5Z)-2-carboxy-4-methylthiazol-5(2H)-ylidene]ethyl phosphate + 4-amino-2-methyl-5-(diphosphooxymethyl)pyrimidine + 2 H(+) = thiamine phosphate + CO2 + diphosphate [RHEA:47844]

Not placed at a step:
Member: tRNA uracil 4-sulfurtransferase (EC 2.8.1.4). Genes: thiI (SAMN02745883_02270, A0A1M6T850)
  [ThiI sulfur-carrier protein]-S-sulfanyl-L-cysteine + a uridine in tRNA + 2 reduced [2Fe-2S]-[ferredoxin] + ATP + H(+) = [ThiI sulfur-carrier protein]-L-cysteine + a 4-thiouridine in tRNA + 2 oxidized [2Fe-2S]-[ferredoxin] + AMP + diphosphate [RHEA:24176]
  [ThiS sulfur-carrier protein]-C-terminal Gly-Gly-AMP + S-sulfanyl-L-cysteinyl-[cysteine desulfurase] + AH2 = [ThiS sulfur-carrier protein]-C-terminal-Gly-aminoethanethioate + L-cysteinyl-[cysteine desulfurase] + A + AMP + 2 H(+) [RHEA:43340]
Member: phosphomethylpyrimidine synthase (EC 4.1.99.17). Genes: thiC (SAMN02745883_01840, A0A1M6RPG8)
  5-amino-1-(5-phospho-beta-D-ribosyl)imidazole + S-adenosyl-L-methionine = 4-amino-2-methyl-5-(phosphooxymethyl)pyrimidine + CO + 5'-deoxyadenosine + formate + L-methionine + 3 H(+) [RHEA:24840]
Member: thiazole synthase (EC 2.8.1.10). Genes: thiG (SAMN02745883_01837, A0A1M6RP38)
  [ThiS sulfur-carrier protein]-C-terminal-Gly-aminoethanethioate + 2-iminoacetate + 1-deoxy-D-xylulose 5-phosphate = [ThiS sulfur-carrier protein]-C-terminal Gly-Gly + 2-[(2R,5Z)-2-carboxy-4-methylthiazol-5(2H)-ylidene]ethyl phosphate + 2 H2O + H(+) [RHEA:26297]

Pathway: thiamine diphosphate biosynthesis (cofactor biosynthesis) in Caminicella sporogenes DSM 14501.
